MapMan bin: Multi-process regulation > circadian clock system > evening oscillator protein (TOC1)
Species: Oryza brachyantha
Database: MapMan bin assignment (PLAZA 5.0)
Identifier: 27.1.3
Parent bin: Multi-process regulation > circadian clock system

Genes assigned to this bin (1):
- LOC102712226 (two-component response regulator-like PRR1)
